L-tryptophan degradation via kynurenine pathway in Coleophoma crateriformis

Class: Amino-acid degradation. Proteins placed by automatic annotation (unreviewed entries).

Sub-pathway: L-kynurenine from L-tryptophan
Step 2 of 2: arylformamidase (EC 3.5.1.9). Genes: BP5796_11690 (A0A3D8QF87)
  N-formyl-L-kynurenine + H2O = L-kynurenine + formate + H(+) [RHEA:13009]
